Thymidylate biosynthesis in Devriesea agamarum IMP2

Genome GCF_900070355.1 (Actinomycetota); 5 of 7 orthologous groups present.

- NrdD, Anaerobic ribonucleoside-triphosphate reductase (COG1328; EC 1.1.98.6): BN1724_RS05165 (WP_058234509.1, 605 aa)
  a ribonucleoside 5'-triphosphate + formate + H(+) = a 2'-deoxyribonucleoside 5'-triphosphate + CO2 + H2O
- Dcd, dCTP deaminase (COG0717; EC 3.5.4.13): BN1724_RS05375 (WP_084252782.1, 223 aa)
  dCTP + H2O + H(+) = dUTP + NH4(+)
- Dut, dUTP pyrophosphatase (dUTPase) (COG0756; EC 3.6.1.23): BN1724_RS01270 (WP_058235658.1, 138 aa)
  dUTP + H2O = dUMP + diphosphate + H(+)
- ThyA, Thymidylate synthase (COG0207; EC 2.1.1.45): BN1724_RS00180 (WP_058233756.1, 274 aa)
  dUMP + (6R)-5,10-methylene-5,6,7,8-tetrahydrofolate = 7,8-dihydrofolate + dTMP
- Tmk, Thymidylate kinase (COG0125; EC 2.7.4.9): BN1724_RS13420 (WP_269447053.1, 303 aa)
  dTMP + ATP = dTDP + ADP
Not found in this genome: Dut2 (COG4508), ThyX (COG1351)
